FMN biosynthesis in Thermomonas aquatica

Class: Cofactor biosynthesis. Proteins placed by automatic annotation (unreviewed entries).

Sub-pathway: FMN from riboflavin (ATP route)
Step 1 of 1: riboflavin kinase (EC 2.7.1.26); FAD synthase (EC 2.7.7.2). Genes: FHQ07_13480 (A0A5B7ZUN0)
  riboflavin + ATP = FMN + ADP + H(+) [RHEA:14357]
  FMN + ATP + H(+) = FAD + diphosphate [RHEA:17237]
